Arginine biosynthesis - Arcobacter iocasae
KEGG pathway aie00220
Organism: Arcobacter iocasae (Prokaryotes > Bacteria > Campylobacterota > Arcobacter)
Projected from a reference pathway through KEGG orthologs, so not all of it need apply to this organism.
Only part of this genome's gene assignments is listed here.
Class: Metabolism > Amino acid metabolism

[Ornithine biosynthesis, glutamate => ornithine (module M00028, complete in this genome)]
1. L-Glutamate => N-Acetyl-L-glutamate. Reaction R00259.
2. N-Acetyl-L-glutamate => N-Acetyl-L-glutamate 5-phosphate. ATP + N-Acetyl-L-glutamate <=> ADP + N-Acetyl-L-glutamate 5-phosphate (R02649, EC 2.7.2.8). Catalysed by acetylglutamate kinase: argB (LXN10_09120).
3. N-Acetyl-L-glutamate 5-phosphate => N-Acetyl-L-glutamate 5-semialdehyde. N-Acetyl-L-glutamate 5-semialdehyde + Orthophosphate + NADP+ <=> N-Acetyl-L-glutamate 5-phosphate + NADPH + H+ (R03443, EC 1.2.1.38). Catalysed by N-acetyl-gamma-glutamyl-phosphate reductase: argC (LXN10_12305).
4. N-Acetyl-L-glutamate 5-semialdehyde => N-Acetylornithine. N-Acetylornithine + 2-Oxoglutarate <=> N-Acetyl-L-glutamate 5-semialdehyde + L-Glutamate (R02283, EC 2.6.1.11). Catalysed by acetylornithine/N-succinyldiaminopimelate aminotransferase: LXN10_11600.
5. N-Acetylornithine => L-Ornithine. Reaction R00669 or R02282.

[Ornithine-ammonia cycle (module M00978, partly present)]
1. Ammonia => L-Glutamine. ATP + L-Glutamate + Ammonia <=> ADP + Orthophosphate + L-Glutamine (R00253, EC 6.3.1.2). Catalysed by glutamine synthetase: glnA (LXN10_03810).
2. L-Glutamine => Carbamoyl phosphate. 2 ATP + L-Glutamine + HCO3- + H2O <=> 2 ADP + Orthophosphate + L-Glutamate + Carbamoyl phosphate (R00575, EC 6.3.5.5). Catalysed by carbamoyl-phosphate synthase large subunit: carB (LXN10_13685); carbamoyl-phosphate synthase small subunit: carA (LXN10_07815).
3. Carbamoyl phosphate => L-Citrulline. Carbamoyl phosphate + L-Ornithine <=> Orthophosphate + L-Citrulline (R01398, EC 2.1.3.3). Catalysed by ornithine carbamoyltransferase: argF (LXN10_14860).
4. L-Citrulline => N-(L-Arginino)succinate. Reaction R01954.
5. N-(L-Arginino)succinate => L-Arginine. N-(L-Arginino)succinate <=> Fumarate + L-Arginine (R01086, EC 4.3.2.1). Catalysed by argininosuccinate lyase: argH (LXN10_11030).
6. L-Arginine => CO2 + Ammonia. Reaction R13308.

[Further reactions]
  L-Glutamate <=> Ammonia. L-Glutamate + NAD+ + H2O <=> 2-Oxoglutarate + Ammonia + NADH + H+ (R00243, EC 1.4.1.2). Catalysed by glutamate dehydrogenase: LXN10_12530.
  L-Glutamine => Ammonia. L-Glutamine + H2O <=> L-Glutamate + Ammonia (R00256, EC 3.5.1.2, 6.3.5.5). Catalysed by carbamoyl-phosphate synthase large subunit: carB; carbamoyl-phosphate synthase small subunit: carA; phosphoribosylformylglycinamidine synthase subunit PurQ / glutaminase: purQ (LXN10_08600).
  Urea-1-carboxylate => CO2. Urea-1-carboxylate + H2O <=> 2 CO2 + 2 Ammonia (R00005, EC 3.5.1.54). Catalysed by allophanate hydrolase: atzF (LXN10_04445).
  Urea => Ammonia + HCO3-. Urea + 2 H2O <=> HCO3- + 2 Ammonia (R13420, EC 3.5.1.5). Catalysed by urease subunit alpha: ureC (LXN10_11755); urease subunit gamma/beta: LXN10_11750.

[Modules complete in this genome]
  Ornithine biosynthesis, glutamate => ornithine (M00028)
